5-phospho-alpha-D-ribose 1-diphosphate biosynthesis in Streptomyces hawaiiensis

Class: Metabolic intermediate biosynthesis. Proteins placed by automatic annotation (unreviewed entries).

Sub-pathway: 5-phospho-alpha-D-ribose 1-diphosphate from D-ribose 5-phosphate (route I)
Step 1 of 1: ribose-phosphate diphosphokinase (EC 2.7.6.1). Genes: prs (CEB94_17060, A0A6G5RFM6)
  D-ribose 5-phosphate + ATP = 5-phospho-alpha-D-ribose 1-diphosphate + AMP + H(+) [RHEA:15609]
